# Fructose and mannose metabolism - Companilactobacillus ginsenosidimutans
KEGG pathway lgn00051
Organism: Companilactobacillus ginsenosidimutans (Prokaryotes > Bacteria > Bacilli > Companilactobacillus)
Projected from a reference pathway through KEGG orthologs, so not all of it need apply to this organism.
Class: Metabolism > Carbohydrate metabolism

Reactions
  D-Fructose 6-phosphate <=> D-Mannose 6-phosphate. D-Mannose 6-phosphate <=> D-Fructose 6-phosphate (R00772, EC 5.3.1.8). Catalysed by mannose-6-phosphate isomerase: ABM34_04965.
  D-Fructose => D-Fructose 6-phosphate. ATP + D-Fructose <=> ADP + D-Fructose 6-phosphate (R00760, EC 2.7.1.4). Catalysed by fructokinase: ABM34_09730.
  D-Fructose 6-phosphate => D-Fructose 1,6-bisphosphate. ATP + D-Fructose 6-phosphate <=> ADP + D-Fructose 1,6-bisphosphate (R00756, EC 2.7.1.11). Catalysed by 6-phosphofructokinase 1: ABM34_02370.
  D-Fructose 1,6-bisphosphate => D-Fructose 6-phosphate. D-Fructose 1,6-bisphosphate + H2O <=> D-Fructose 6-phosphate + Orthophosphate (R00762, EC 3.1.3.11). Catalysed by fructose-1,6-bisphosphatase III: ABM34_10695.
  D-Fructose 1,6-bisphosphate <=> D-Glyceraldehyde 3-phosphate. D-Fructose 1,6-bisphosphate <=> Glycerone phosphate + D-Glyceraldehyde 3-phosphate (R01068, EC 4.1.2.13). Catalysed by fructose-bisphosphate aldolase, class II: ABM34_11615.
  D-Glyceraldehyde 3-phosphate <=> Glycerone phosphate (R01015, EC 5.3.1.1). Catalysed by triosephosphate isomerase (TIM): tpiA (ABM34_12325).
  D-Fructose 1-phosphate <=> Glycerone phosphate + D-Glyceraldehyde (R02568, EC 4.1.2.13). Catalysed by fructose-bisphosphate aldolase, class II: ABM34_11615.
  D-Fructose 1-phosphate => D-Fructose 1,6-bisphosphate. ATP + D-Fructose 1-phosphate <=> ADP + D-Fructose 1,6-bisphosphate (R13203, EC 2.7.1.56). Catalysed by 1-phosphofructokinase: ABM34_02310.
  D-Fructose => D-Fructose 1-phosphate. Protein N(pi)-phospho-L-histidine + D-Fructose <=> Protein histidine + D-Fructose 1-phosphate (R03232, EC 2.7.1.202). Catalysed by fructose PTS system EIIBC or EIIC component: ABM34_02305.
  D-Mannose => D-Mannose 6-phosphate. Protein N(pi)-phospho-L-histidine + D-Mannose <=> Protein histidine + D-Mannose 6-phosphate (R02630, EC 2.7.1.191). Catalysed by mannose PTS system EIIAB component: ABM34_04960; mannose PTS system EIIC component: ABM34_04955; mannose PTS system EIID component: ABM34_04950.
  L-Rhamnose <=> L-Rhamnulose (R02437, EC 5.3.1.14). Catalysed by L-rhamnose isomerase: ABM34_02410.
  L-Rhamnulose => L-Rhamnulose 1-phosphate. ATP + L-Rhamnulose <=> ADP + L-Rhamnulose 1-phosphate (R03014, EC 2.7.1.5). Catalysed by rhamnulokinase: ABM34_08330.
  L-Rhamnulose 1-phosphate => (S)-Lactaldehyde + Glycerone phosphate. L-Rhamnulose 1-phosphate <=> Glycerone phosphate + (S)-Lactaldehyde (R02263, EC 4.1.2.19). Catalysed by rhamnulose-1-phosphate aldolase: ABM34_02415.
  L-Fucose <=> L-Fuculose (R03163, EC 5.3.1.25, 5.3.1.3). Catalysed by L-fucose/D-arabinose isomerase: fucI (ABM34_08335).
  L-Fuculose 1-phosphate => (S)-Lactaldehyde + Glycerone phosphate. L-Fuculose 1-phosphate <=> Glycerone phosphate + (S)-Lactaldehyde (R02262, EC 4.1.2.17). Catalysed by L-fuculose-phosphate aldolase: ABM34_08345.
  D-Mannitol 1-phosphate <=> D-Fructose 6-phosphate. D-Mannitol 1-phosphate + NAD+ <=> D-Fructose 6-phosphate + NADH + H+ (R00758, EC 1.1.1.17). Catalysed by mannitol-1-phosphate 5-dehydrogenase: ABM34_12525.
  Mannitol => D-Mannitol 1-phosphate. Protein N(pi)-phospho-L-histidine + Mannitol <=> Protein histidine + D-Mannitol 1-phosphate (R02704, EC 2.7.1.197). Catalysed by mannitol PTS system EIIA component: ABM34_12520; mannitol PTS system EIICBA or EIICB component: ABM34_12510.
